A KEGG organism pathway
Organism: Parasphingopyxis sp. CP4 (Prokaryotes > Bacteria > Alphaproteobacteria > Parasphingopyxis)
The steps and any description are KEGG's general ones. This genome's genes are matched to them by orthology.
Only part of this genome's gene assignments is listed here.

Reactions
* Palmitoyl-CoA => 3-Dehydrosphinganine. Palmitoyl-CoA + L-Serine <=> 3-Dehydrosphinganine + CoA + CO2 (R01281, EC 2.3.1.50). Catalysed by serine palmitoyltransferase: HFP51_00175.
* Sphingosine 1-phosphate => Ethanolamine phosphate. Sphingosine 1-phosphate <=> Ethanolamine phosphate + Hexadecenal (R06516, EC 4.1.2.27). Catalysed by sphinganine-1-phosphate aldolase: HFP51_03340.
* Sphinganine 1-phosphate => Ethanolamine phosphate. Sphinganine 1-phosphate <=> Ethanolamine phosphate + Hexadecanal (R02464, EC 4.1.2.27). Catalysed by sphinganine-1-phosphate aldolase: HFP51_03340.
* Digalactosylceramide => Galactosylceramide. Digalactosylceramide + H2O <=> Galactosylceramide + D-Galactose (R04019, EC 3.2.1.22). Catalysed by alpha-galactosidase: HFP51_07360.
* Sulfatide => Galactosylceramide. Sulfatide + H2O <=> Galactosylceramide + Sulfate (R04856, EC 3.1.6.1). Catalysed by arylsulfatase: HFP51_08260.
* alpha-D-Galactosyl-(1->4)-beta-D-galactosyl-(1->4)-beta-D-glucosyl-(1<->1)-ceramide => Lactosylceramide. alpha-D-Galactosyl-(1->4)-beta-D-galactosyl-(1->4)-beta-D-glucosyl-(1<->1)-ceramide + H2O <=> D-Galactose + Lactosylceramide (R03618, EC 3.2.1.22). Catalysed by alpha-galactosidase: HFP51_07360.

This pathway is Sphingolipid metabolism - Parasphingopyxis sp. CP4.
KEGG pathway parp00600
Class: Metabolism > Lipid metabolism
